Adenosylcobalamin biosynthesis in Mycobacteroides abscessus ATCC 19977

Class: Cofactor biosynthesis. Proteins placed by automatic annotation (unreviewed entries).

Sub-pathway: cob(II)yrinate a,c-diamide from precorrin-2 (aerobic route)
Step 9 of 10: hydrogenobyrinic acid a,c-diamide synthase (glutamine-hydrolyzing) (EC 6.3.5.9). Genes: cobB (MAB_3155c, B1MDB1)
  hydrogenobyrinate + 2 L-glutamine + 2 ATP + 2 H2O = hydrogenobyrinate a,c-diamide + 2 L-glutamate + 2 ADP + 2 phosphate + 2 H(+) [RHEA:12544]

Sub-pathway: adenosylcobalamin from cob(II)yrinate a,c-diamide
Step 2 of 7: corrinoid adenosyltransferase (EC 2.5.1.17). Genes: MAB_1456c (B1MLW5)
  2 cob(II)yrinate a,c diamide + reduced [electron-transfer flavoprotein] + 2 ATP = 2 adenosylcob(III)yrinate a,c-diamide + 2 triphosphate + oxidized [electron-transfer flavoprotein] + 3 H(+) [RHEA:11528]
  2 cob(II)alamin + reduced [electron-transfer flavoprotein] + 2 ATP = 2 adenosylcob(III)alamin + 2 triphosphate + oxidized [electron-transfer flavoprotein] + 3 H(+) [RHEA:28671]
Step 5 of 7: adenosylcobinamide-phosphate guanylyltransferase (EC 2.7.7.62); adenosylcobinamide kinase (EC 2.7.1.156). Genes: MAB_1954c (B1MNY5)
  adenosylcob(III)inamide phosphate + GTP + H(+) = adenosylcob(III)inamide-GDP + diphosphate [RHEA:22712]
  adenosylcob(III)inamide + GTP = adenosylcob(III)inamide phosphate + GDP + H(+) [RHEA:15765]
  adenosylcob(III)inamide + ATP = adenosylcob(III)inamide phosphate + ADP + H(+) [RHEA:15769]
Step 7 of 7: adenosylcobinamide-GDP ribazoletransferase (EC 2.7.8.26). Genes: cobS (MAB_1952c, B1MNY3)
  alpha-ribazole + adenosylcob(III)inamide-GDP = adenosylcob(III)alamin + GMP + H(+) [RHEA:16049]
  alpha-ribazole 5'-phosphate + adenosylcob(III)inamide-GDP = adenosylcob(III)alamin 5'-phosphate + GMP + H(+) [RHEA:23560]

Not placed at a step:
Other members. Genes: MAB_2195 (B1MAK5), MAB_2196 (B1MAK6), MAB_2197 (B1MAK7), MAB_2198c (B1MAK8), MAB_2199c (B1MAK9), cobQ (MAB_3163c, B1MDB9), cobD (MAB_1898, B1MNT0)
